Organism: Beta vulgaris subsp. vulgaris
Source: MapMan bin assignment (MapMan store resource 534)

Genes assigned to this bin (6):
bv1_005500_fpcn, bv1_012470_hfdt, bv2_035880_yyii, bv3_070240_ynug, bv6_145110_fnhu, bv7_175580_icsd

MapMan bin: RNA processing > RNA modification > tRNA maturation > tRNA pseudouridylation > tRNA pseudouridine synthase (TruA)
Identifier: 16.2.4.8.1
Parent bin: RNA processing > RNA modification > tRNA maturation > tRNA pseudouridylation
